Organism: Pan paniscus
Source: Rat Genome Database Pathway Ontology annotations
Evidence codes: ISO sequence orthology

Genes annotated directly (18):
- ACAT2 (acetyl-CoA acetyltransferase 2): ISO from SMPDB; ISO PMID:16876788
- CYP51A1 (cytochrome P450 family 51 subfamily A member 1): ISO from SMPDB; ISO PMID:12668600; ISO PMID:7581240
- DHCR24 (24-dehydrocholesterol reductase): ISO from SMPDB; ISO PMID:12668600
- DHCR7 (7-dehydrocholesterol reductase): ISO PMID:12668600; ISO PMID:9831636
- EBP (EBP cholestenol delta-isomerase): ISO from SMPDB; ISO PMID:12668600
- FDFT1 (farnesyl-diphosphate farnesyltransferase 1): ISO from SMPDB; ISO PMID:16440058; ISO PMID:16876788
- FDPS (farnesyl diphosphate synthase): ISO from SMPDB; ISO PMID:16876788
- HMGCR (3-hydroxy-3-methylglutaryl-CoA reductase): ISO from SMPDB; ISO PMID:16876788
- HMGCS1 (3-hydroxy-3-methylglutaryl-CoA synthase 1): ISO from SMPDB; ISO PMID:16876788
- IDI1 (isopentenyl-diphosphate delta isomerase 1): ISO from SMPDB; ISO PMID:16876788
- LBR (lamin B receptor): ISO PMID:12668600
- LSS (lanosterol synthase): ISO from SMPDB; ISO PMID:1429550; ISO PMID:16876788
- MVD (mevalonate diphosphate decarboxylase): ISO from SMPDB; ISO PMID:16876788
- MVK (mevalonate kinase): ISO from SMPDB; ISO PMID:16876788
- NSDHL (NAD(P) dependent 3-beta-hydroxysteroid dehydrogenase NSDHL): ISO from SMPDB; ISO PMID:12668600
- PMVK (phosphomevalonate kinase): ISO from SMPDB; ISO PMID:16876788
- SC5D (sterol-C5-desaturase): ISO from SMPDB; ISO PMID:12668600; ISO PMID:7961720
- SQLE (squalene epoxidase): ISO from SMPDB; ISO PMID:16876788

Genes annotated directly: ISO from SMPDB (6):
GGPS1 HSD17B7 LIPA MSMO1 SOAT1 TM7SF2

Pathway: cholesterol biosynthetic pathway
Those metabolic reactions involved in the synthesis of cholesterol, an essential sterol component of mammalian cell membrane. Cholesterol is the precursor of all steroid hormones.
Identifier: PW:0000454
Parent terms: is a steroid biosynthetic pathway; is a cholesterol metabolic pathway
